Organism: Triticum turgidum
Source: MapMan bin assignment (PLAZA 5.0)

Genes assigned to this bin (1):
- TRITD1Av1G205530

MapMan bin: DNA damage response > homologous recombination repair (HR) > BRCC DNA-damage response complex > component BRCC36
Identifier: 14.3.2.2
Parent bin: DNA damage response > homologous recombination repair (HR) > BRCC DNA-damage response complex
